O-Antigen repeat unit biosynthesis - Rahnella aceris Y9602
KEGG pathway rah00542
Organism: Rahnella aceris Y9602 (Prokaryotes > Bacteria > Enterobacteria > Rahnella)
Derived from the reference map by orthology, which does not show that the pathway is active here.
Class: Metabolism > Glycan biosynthesis and metabolism

[Genes]
Rahaq_3569: undecaprenyl-phosphate alpha-N-acetylglucosaminyl 1-phosphatetransferase [K02851; EC 2.7.8.33, 2.7.8.35]
Rahaq_4262: undecaprenyl-phosphate alpha-N-acetylglucosaminyl 1-phosphatetransferase [K02851; EC 2.7.8.33, 2.7.8.35]
